HOXB13: predicted functional interactions
Reactome functional interaction network. Organism: Homo sapiens.

HOXB13 has a predicted functional interaction (classifier score) with ALX4 (0.93), BBX (0.90), ELK1 (0.89), HOXA13 (0.90), HOXA4 (0.89), HOXD4 (0.96), MEIS1 (0.91), MEIS2 (0.89), ZNF490 (0.91).